Organism: Amborella trichopoda
Source: MapMan bin assignment (PLAZA 5.0)

Genes assigned to this bin (1):
- ATR1127G100

MapMan bin: Lipid metabolism > glycerolipid biosynthesis > phosphatidate > plastidial phosphatidate biosynthesis > dihydroxyacetone phosphate reductase (SFD1)
Identifier: 5.2.1.1.1
Parent bin: Lipid metabolism > glycerolipid biosynthesis > phosphatidate > plastidial phosphatidate biosynthesis
